A KEGG organism pathway
Organism: Paracoccus jeotgali (Prokaryotes > Bacteria > Alphaproteobacteria > Paracoccus)
The steps and any description are KEGG's general ones. This genome's genes are matched to them by orthology.

Reaction sequence 1:
Step 1: D-Fructose 6-phosphate => D-Glucosamine 6-phosphate. L-Glutamine + D-Fructose 6-phosphate <=> L-Glutamate + D-Glucosamine 6-phosphate (R00768, EC 2.6.1.16). Catalysed by glutamine---fructose-6-phosphate transaminase (isomerizing): glmS (CYR75_10830).
Step 2: D-Glucosamine 6-phosphate <=> alpha-D-Glucosamine 1-phosphate. alpha-D-Glucosamine 1-phosphate <=> D-Glucosamine 6-phosphate (R02060, EC 5.4.2.10). Catalysed by phosphoglucosamine mutase: CYR75_02755.
Step 3: alpha-D-Glucosamine 1-phosphate => N-Acetyl-alpha-D-glucosamine 1-phosphate. Acetyl-CoA + alpha-D-Glucosamine 1-phosphate <=> CoA + N-Acetyl-alpha-D-glucosamine 1-phosphate (R05332, EC 2.3.1.157). Catalysed by bifunctional UDP-N-acetylglucosamine pyrophosphorylase / glucosamine-1-phosphate N-acetyltransferase: glmU (CYR75_10825).
Step 4: N-Acetyl-alpha-D-glucosamine 1-phosphate => UDP-N-acetyl-alpha-D-glucosamine. UTP + N-Acetyl-alpha-D-glucosamine 1-phosphate <=> Diphosphate + UDP-N-acetyl-alpha-D-glucosamine (R00416, EC 2.7.7.23). Catalysed by bifunctional UDP-N-acetylglucosamine pyrophosphorylase / glucosamine-1-phosphate N-acetyltransferase: glmU.
Step 5: UDP-N-acetyl-alpha-D-glucosamine => UDP-N-acetyl-3-(1-carboxyvinyl)-D-glucosamine. Phosphoenolpyruvate + UDP-N-acetyl-alpha-D-glucosamine <=> UDP-N-acetyl-3-(1-carboxyvinyl)-D-glucosamine + Orthophosphate (R00660, EC 2.5.1.7). Catalysed by UDP-N-acetylglucosamine 1-carboxyvinyltransferase: murA (CYR75_02835).
Step 6: UDP-N-acetyl-3-(1-carboxyvinyl)-D-glucosamine => UDP-N-acetylmuramate. UDP-N-acetylmuramate + NAD+ <=> UDP-N-acetyl-3-(1-carboxyvinyl)-D-glucosamine + NADH + H+ (R03191, EC 1.3.1.98). Catalysed by UDP-N-acetylmuramate dehydrogenase: CYR75_09110. Alternatively: UDP-N-acetylmuramate + NADP+ <=> UDP-N-acetyl-3-(1-carboxyvinyl)-D-glucosamine + NADPH + H+ (R03192, EC 1.3.1.98). Catalysed by UDP-N-acetylmuramate dehydrogenase: CYR75_09110.

Reaction sequence 2:
Step 1: alpha-D-Glucose => alpha-D-Glucose 6-phosphate. ATP + alpha-D-Glucose <=> ADP + alpha-D-Glucose 6-phosphate (R01786, EC 2.7.1.2). Catalysed by glucokinase: CYR75_12905.
Step 2: alpha-D-Glucose 6-phosphate <=> D-Glucose 1-phosphate. D-Glucose 1-phosphate <=> alpha-D-Glucose 6-phosphate (R00959, EC 5.4.2.2). Catalysed by phosphoglucomutase: CYR75_03410.
Step 3: D-Glucose 1-phosphate <=> UDP-glucose. UTP + D-Glucose 1-phosphate <=> Diphosphate + UDP-glucose (R00289, EC 2.7.7.9). Catalysed by UTP--glucose-1-phosphate uridylyltransferase: CYR75_11240.

Reaction sequence 3:
Step 1: D-Fructose 6-phosphate <=> D-Mannose 6-phosphate. D-Mannose 6-phosphate <=> D-Fructose 6-phosphate (R00772, EC 5.3.1.8). Catalysed by mannose-1-phosphate guanylyltransferase / mannose-6-phosphate isomerase: CYR75_07545.
Step 2: D-Mannose 6-phosphate <=> D-Mannose 1-phosphate (R01818, EC 5.4.2.8). Catalysed by phosphomannomutase: CYR75_07540.
Step 3: D-Mannose 1-phosphate <=> GDP-mannose. GTP + D-Mannose 1-phosphate <=> Diphosphate + GDP-mannose (R00885, EC 2.7.7.13). Catalysed by mannose-1-phosphate guanylyltransferase / mannose-6-phosphate isomerase: CYR75_07545.

Reaction sequence 4:
Step 1: UDP-glucose => UDP-glucuronate. UDP-glucose + H2O + 2 NAD+ <=> UDP-glucuronate + 2 NADH + 2 H+ (R00286, EC 1.1.1.22). Catalysed by UDPglucose 6-dehydrogenase: CYR75_13875, CYR75_15730.
Step 2: UDP-glucuronate <=> UDP-D-galacturonate (R01385, EC 5.1.3.6). Catalysed by UDP-glucuronate 4-epimerase: CYR75_14905.

Reaction sequence 5 (genes listed for only part of it):
Step 1: 1,6-Anhydro-N-acetyl-beta-muramate => N-Acetylmuramic acid 6-phosphate. ATP + 1,6-Anhydro-N-acetyl-beta-muramate + H2O <=> ADP + N-Acetylmuramic acid 6-phosphate (R12755, EC 2.7.1.170). Catalysed by anhydro-N-acetylmuramic acid kinase: CYR75_03160.
Step 2: N-Acetylmuramic acid 6-phosphate => N-Acetylmuramate. Reaction R11785. No gene is listed for this step.
Step 3: N-Acetylmuramate => N-Acetylmuramic acid alpha-1-phosphate. N-Acetylmuramate + ATP <=> N-Acetylmuramic acid alpha-1-phosphate + ADP (R11024, EC 2.7.1.221). Catalysed by N-acetylmuramate 1-kinase: CYR75_13040.
Step 4: N-Acetylmuramic acid alpha-1-phosphate => UDP-N-acetylmuramate. N-Acetylmuramic acid alpha-1-phosphate + UTP <=> UDP-N-acetylmuramate + Diphosphate (R11025, EC 2.7.7.99). Catalysed by N-acetyl-alpha-D-muramate 1-phosphate uridylyltransferase: CYR75_13045.

Further reactions:
- UDP-glucuronate => UDP-D-xylose. UDP-glucuronate <=> UDP-D-xylose + CO2 (R01384, EC 4.1.1.35). Catalysed by UDP-glucuronate decarboxylase: CYR75_13175.
- UDP-glucose <=> UDP-alpha-D-galactose (R00291, EC 5.1.3.2). Catalysed by UDP-glucose 4-epimerase: CYR75_10445, galE (CYR75_11245).
- D-Glucosamine 6-phosphate => D-Fructose 6-phosphate. D-Glucosamine 6-phosphate + H2O <=> D-Fructose 6-phosphate + Ammonia (R00765, EC 3.5.99.6). Catalysed by glucosamine-6-phosphate deaminase: nagB (CYR75_06010).
- UDP-N-acetyl-alpha-D-glucosamine <=> UDP-N-acetyl-D-mannosamine (R00420, EC 5.1.3.14). Catalysed by UDP-N-acetylglucosamine 2-epimerase (non-hydrolysing): CYR75_14430.
- N-Acetyl-D-mannosamine => N-Acetyl-D-mannosamine 6-phosphate. ATP + N-Acetyl-D-mannosamine <=> ADP + N-Acetyl-D-mannosamine 6-phosphate (R02705, EC 2.7.1.60). Catalysed by N-acylmannosamine kinase: CYR75_06015.
- N-Acetyl-D-mannosamine 6-phosphate <=> N-Acetyl-D-glucosamine 6-phosphate. N-Acetyl-D-glucosamine 6-phosphate <=> N-Acetyl-D-mannosamine 6-phosphate (R02087, EC 5.1.3.9). Catalysed by N-acylglucosamine-6-phosphate 2-epimerase: CYR75_06020.
- N-Acetyl-D-glucosamine 6-phosphate => D-Glucosamine 6-phosphate. N-Acetyl-D-glucosamine 6-phosphate + H2O <=> D-Glucosamine 6-phosphate + Acetate (R02059, EC 3.5.1.25). Catalysed by N-acetylglucosamine-6-phosphate deacetylase: nagA (CYR75_06005).
- N-Acetyl-D-glucosamine => N-Acetyl-alpha-D-glucosamine 1-phosphate. N-Acetyl-D-glucosamine + ATP <=> N-Acetyl-alpha-D-glucosamine 1-phosphate + ADP (R08968, EC 2.7.1.162, 2.7.1.-). Catalysed by N-acetylmuramate 1-kinase: CYR75_13040.
- D-Glucosamine => D-Glucosamine 6-phosphate. ATP + D-Glucosamine <=> ADP + D-Glucosamine 6-phosphate (R01961, EC 2.7.1.8). Catalysed by glucosamine kinase: CYR75_08540.
- Chitobiose => N-Acetyl-D-glucosamine. Chitobiose + H2O <=> 2 N-Acetyl-D-glucosamine (R00022, EC 3.2.1.52). Catalysed by beta-N-acetylhexosaminidase: CYR75_07735.
- alpha-D-Glucose 6-phosphate <=> beta-D-Fructose 6-phosphate (R02740, EC 5.3.1.9). Catalysed by glucose-6-phosphate isomerase: CYR75_02895.
- alpha-D-Glucose 6-phosphate <=> D-Fructose 6-phosphate (R13199, EC 5.3.1.9). Catalysed by glucose-6-phosphate isomerase: CYR75_02895.
- UDP-glucose => UDP-6-sulfoquinovose. UDP-glucose + Sulfite <=> UDP-6-sulfoquinovose + H2O (R05775, EC 3.13.1.1). Catalysed by UDP-sulfoquinovose synthase: CYR75_03400.
- D-Mannose => D-Mannose 6-phosphate. Protein N(pi)-phospho-L-histidine + D-Mannose <=> Protein histidine + D-Mannose 6-phosphate (R02630, EC 2.7.1.191). Catalysed by mannose PTS system EIIA component: CYR75_09165.
- D-Fructose => D-Fructose 6-phosphate. ATP + D-Fructose <=> ADP + D-Fructose 6-phosphate (R00760, EC 2.7.1.4). Catalysed by fructokinase: CYR75_03275.

Other genes on the map:
- CYR75_06045: N-acetylneuraminate lyase [K01639; EC 4.1.3.3]
- CYR75_14425: UDP-N-acetyl-D-mannosamine dehydrogenase [K02472; EC 1.1.1.336]
- CYR75_13150: NAD-dependent dehydratase [K12454; EC 5.1.3.10]

Compounds on the reference map, across all species:
UDP-glucose; D-Glucose; UDP-N-acetyl-alpha-D-glucosamine; UDP-alpha-D-galactose; D-Fructose 6-phosphate; D-Fructose; GDP-mannose; D-Glucose 1-phosphate; CMP-N-acetylneuraminate; N-Acetyl-D-glucosamine; D-Mannose; UDP-glucuronate; D-Xylose; UDP-D-xylose; D-Glucuronate; UDP-N-acetyl-D-galactosamine; D-Arabinose; L-Arabinose; alpha-D-Glucose; N-Acetylneuraminate; D-Mannose 6-phosphate; GDP-L-fucose; D-Glucosamine; D-Galacturonate; D-Glucosamine 6-phosphate; N-Acetyl-D-glucosamine 6-phosphate; GDP-glucose; alpha-D-Galactose 1-phosphate; Chitin; ADP-glucose; CDP-glucose; UDP-D-galacturonate; D-Mannose 1-phosphate; N-Acetyl-D-mannosamine; alpha-D-Glucose 6-phosphate; Pectin; Chitosan; UDP-L-arabinose; GDP-D-mannuronate; alpha-D-Galactose; Ferricytochrome b5; Ferrocytochrome b5; L-Fucose; UDP-N-acetylmuramate; N-Acetyl-D-galactosamine; UDP-N-acetyl-D-mannosamine; CDP-4-dehydro-6-deoxy-D-glucose; GDP-4-dehydro-6-deoxy-D-mannose; UDP-apiose; Chitobiose; CDP-abequose; UDP-L-rhamnose; GDP-L-galactose; 1,4-beta-D-Xylan; Arabinan; N-Acetylmuramate; GDP-6-deoxy-D-talose; L-Fucose 1-phosphate; GDP-6-deoxy-D-mannose; N-Glycoloyl-neuraminate; CDP-3,6-dideoxy-D-glucose; CDP-3,6-dideoxy-D-mannose; CMP-N-glycoloylneuraminate; UDP-alpha-D-galactofuranose; beta-L-Arabinose 1-phosphate; 1-Phospho-alpha-D-galacturonate; UDP-4-dehydro-6-deoxy-D-glucose; N-Acetyl-D-mannosamine 6-phosphate; CDP-4-dehydro-3,6-dideoxy-D-glucose; N-Acetyl-alpha-D-glucosamine 1-phosphate; UDP-N-acetyl-2-amino-2-deoxy-D-glucuronate; UDP-2-acetamido-4-dehydro-2,6-dideoxyglucose; UDP-2-acetamido-4-amino-2,4,6-trideoxy-alpha-D-glucose; UDP-N-acetyl-3-(1-carboxyvinyl)-D-glucosamine; D-Glucuronate 1-phosphate; D-Glucosaminide; alpha-D-Glucosamine 1-phosphate; UDP-N-acetyl-D-mannosaminouronate; N-Acetylneuraminate 9-phosphate; D-Galactosamine 6-phosphate; UDP-6-sulfoquinovose; UDP-N-acetyl-D-galactosaminuronic acid; GDP-L-gulose; UDP-L-Ara4N; UDP-L-Ara4FN; UDP-L-Ara4O; Undecaprenyl phosphate alpha-L-Ara4FN; Undecaprenyl phosphate alpha-L-Ara4N; alpha-D-Arabinopyranose 1-phosphate; N-Acetylmuramic acid 6-phosphate; GDP-D-arabinopyranose; CDP-4-dehydro-3,6-dideoxy-D-glucose epimer; CDP-ascarylose; UDP-4-keto-rhamnose; N-Acetyl-alpha-D-galactosamine 1-phosphate; UDP-L-arabinofuranose; UDP-2,3-diacetamido-2,3-dideoxy-alpha-D-glucuronate; UDP-2,3-diacetamido-2,3-dideoxy-alpha-D-mannuronate; 1,6-Anhydro-N-acetyl-beta-muramate; UDP-2-acetamido-2,6-dideoxy-beta-L-arabino-hexos-4-ulose; UDP-4-amino-4,6-dideoxy-N-acetyl-beta-L-altrosamine; UDP-2,4-bis(acetamido)-2,4,6-trideoxy-beta-L-altropyranose; 2,4-Bis(acetamido)-2,4,6-trideoxy-beta-L-altropyranose; Pseudaminic acid; CMP-pseudaminic acid; UDP-N,N'-diacetylbacillosamine; UDP-2-acetamido-3-amino-2,3-dideoxy-alpha-D-glucuronate; UDP-2-acetamido-2-deoxy-alpha-D-ribo-hex-3-uluronate; N,N'-Diacetyllegionaminate; CMP-N,N'-diacetyllegionaminate; 2,4-Diacetamido-2,4,6-trideoxy-D-mannopyranose; GDP-4-amino-4,6-dideoxy-alpha-D-mannose; GDP-4-acetamido-4,6-dideoxy-alpha-D-mannose; 3-Deoxy-D-glycero-D-galacto-non-2-ulopyranosonate; N-Acetylmuramic acid alpha-1-phosphate; 3-Deoxy-D-glycero-D-galacto-non-2-ulopyranosonate 9-phosphate; CMP-3-deoxy-D-glycero-D-galacto-non-2-ulopyranosonate; alpha-D-Galactosamine 1-phosphate; UDP-N-acetyl-alpha-D-xylosamine

The pathway described above: Amino sugar and nucleotide sugar metabolism - Paracoccus jeotgali
KEGG pathway paru00520
Class: Metabolism > Carbohydrate metabolism

Modules complete in this genome:
- UDP-Glc biosynthesis, Glc => UDP-Glc (M00549)
- UDP-GlcNAc biosynthesis, prokaryotes, Fru-6P => UDP-GlcNAc (M00909)
- UDP-MurNAc biosynthesis, Fru-6P => UDP-MurNAc (M00995)
- UDP-GlcA/GalA biosynthesis, UDP-Glc => UDP-GlcA => UDP-GalA (M00999)
- GDP-Man biosynthesis, Fru-6P => GDP-Man (M01000)

Related pathways:
- Glycolysis / Gluconeogenesis; Pentose and glucuronate interconversions; Fructose and mannose metabolism; Galactose metabolism; Ascorbate and aldarate metabolism; Starch and sucrose metabolism; Polyketide sugar unit biosynthesis; Acarbose and validamycin biosynthesis; Lipopolysaccharide biosynthesis; Peptidoglycan biosynthesis
